Organism: Fibrella aestuarina BUZ 2. Proteins placed by automatic annotation (unreviewed entries).

Member: 6-carboxytetrahydropterin synthase (EC 4.1.2.50). Genes: FAES_2768 (I0K9H4), FAES_2919 (I0K9X5)
  7,8-dihydroneopterin 3'-triphosphate + H2O = 6-carboxy-5,6,7,8-tetrahydropterin + triphosphate + acetaldehyde + 2 H(+) [RHEA:27966]
Member: 7-carboxy-7-deazaguanine synthase (EC 4.3.99.3). Genes: queE (FAES_2985, I0KA41)
  6-carboxy-5,6,7,8-tetrahydropterin + H(+) = 7-carboxy-7-carbaguanine + NH4(+) [RHEA:27974]

Pathway: 7-cyano-7-deazaguanine biosynthesis (purine metabolism) in Fibrella aestuarina BUZ 2.
